Pathway: Novobiocin biosynthesis - Methanocaldococcus bathoardescens
KEGG pathway mjh00401
Organism: Methanocaldococcus bathoardescens (Prokaryotes > Archaea > Methanobacteriota > Methanocaldococcus)
Derived from the reference map by orthology, which does not show that the pathway is active here.
Class: Metabolism > Biosynthesis of other secondary metabolites

Reactions
L-Tyrosine <=> 3-(4-Hydroxyphenyl)pyruvate. L-Tyrosine + 2-Oxoglutarate <=> 3-(4-Hydroxyphenyl)pyruvate + L-Glutamate (R00734, EC 2.6.1.1, 2.6.1.9). Catalysed by aspartate aminotransferase: JH146_0757; histidinol-phosphate aminotransferase: JH146_1273.
Prephenate => 3-(4-Hydroxyphenyl)pyruvate. Prephenate + NAD+ <=> 3-(4-Hydroxyphenyl)pyruvate + CO2 + NADH + H+ (R01728, EC 1.3.1.12). Catalysed by prephenate dehydrogenase: JH146_0836.
